Pathway: Toll-like receptor signaling pathway - Osmerus eperlanus (European smelt)
KEGG pathway oep04620
Organism: Osmerus eperlanus (European smelt) (Eukaryotes > Animals > Fishes > other Teleostei)
Genes are placed on KEGG's reference pathway by orthology. The organism may not use every step.
Class: Organismal Systems > Immune system

Interactions and regulation (reference wiring, genes placed by orthology)
  Key: -> activation, -| inhibition, => induced expression, =| repressed expression, --- binding, -+- dissociation, ..> indirect effect, -/- lost interaction, ... state change.
  tlr1 --- tlr18/134034709 [TLR2]
  tlr18/134034709 [TLR2] -> rac1b/134031926 [RAC1]; the complex of myd88 + tollip + tirap
  rac1b/134031926 [RAC1] -> pik3cd group (pik3cd, pik3cb, pik3r2, pik3r3b, pik3r1, 134036223 [PIK3CA_B_D], 134015323 [PIK3R1_2_3], 134036631 [PIK3R1_2_3])
  pik3cd group -> akt3b group (akt3b, akt2l, akt1, akt2, 134022508 [AKT], 134024826 [AKT]) (indirect effect)
  akt3b group -> nfkb1/rela (indirect effect)
  nfkb1/rela => tnfa; 134012105 [IL1B]; 134006868 [IL6]; zmp:0000001127 group (zmp:0000001127, il12b2, il12bb, il12ba); cxcl8a/134009558 [IL8]
  myd88 -> fadd; the complex of irak1 + irak4
  fadd -> casp10 group (casp10, casp8, 134014940 [CASP8], 134036158 [CASP8])
  the complex of irak1 + irak4 -> traf6
  traf6 -> map3k7; irf5
  map3k7 -> ikbkb; map2k6; map2k4b/map2k4a/map2k7 (phosphorylation)
  ikbkb phosphorylates nfkbiaa/nfkbiab
  nfkbiaa/nfkbiab -| nfkb1/rela
  map2k4b/map2k4a/map2k7 phosphorylates mapk8a group (mapk8a, mapk8b, mapk9, mapk10)
  mapk8a group phosphorylates fosab group (fosab, fosaa, jun, june, si:ch211-153j24.3, 134036248 [JUN])
  fosab group => tnfa; 134012105 [IL1B]; 134006868 [IL6]; zmp:0000001127 group; cxcl8a/134009558 [IL8]
  map2k6 phosphorylates mapk14a group (mapk14a, mapk13, mapk12a, mapk14b, mapk11, zgc:171775, 134037401 [P38])
  mapk14a group -> fosab group
  irf5 => tnfa; 134012105 [IL1B]; 134006868 [IL6]; zmp:0000001127 group; cxcl8a/134009558 [IL8]
  the complex of myd88 + tirap -> traf6
  tab1 --- tab2; map3k7
  the complex of ikbkb + chuk/134022309 [IKBKA] + ikbkg -> nfkb1
  134025006 [TLR5] -> myd88
  ripk1l -| traf6
  map3k8 -| nfkb1
  map3k8 phosphorylates map2k1/map2k2a/134036866 [MAP2K2]
  map2k1/map2k2a/134036866 [MAP2K2] phosphorylates mapk1/mapk3
  mapk1/mapk3 -> fosab group
  tlr9 -> myd88
  myd88 -> irak1
  tlr3 -> ticam1
  ticam1 -> traf3; the complex of traf6 + ripk1l
  the complex of traf6 + ripk1l -> map3k7
  traf3 -> the complex of tbk1 + ikbke
  the complex of tbk1 + ikbke -> irf7; irf3 (phosphorylation)
  irf3 => cd40; 134022319 [CXCL9]
  tlr7/tlr8b/134017259 [TLR8] --- myd88
  irak4 --- traf6
  irak4 -> irak1 (phosphorylation)
  irak1 -> irf7 (phosphorylation)
  traf6 -> irf7 (phosphorylation)
  chuk/134022309 [IKBKA] phosphorylates irf7
  134015709 [JAK1] -> the complex of irf9 + stat2 + stat1a
  tyk2 -> the complex of irf9 + stat2 + stat1a
  stat1a => 134022319 [CXCL9]

Genes
  pik3cd (134019409): (RefSeq) LOW QUALITY PROTEIN: phosphatidylinositol 4,5-bisphosphate 3-kinase catalytic subunit delta isoform [K00922; EC 2.7.1.153]
  pik3cb (134028760): (RefSeq) phosphatidylinositol 4,5-bisphosphate 3-kinase catalytic subunit beta isoform isoform X1 [K00922; EC 2.7.1.153]
  134036223: phosphatidylinositol 4,5-bisphosphate 3-kinase catalytic subunit alpha isoform [K00922; EC 2.7.1.153]
  134006738: procathepsin L-like [K01371; EC 3.4.22.38]
  ctsk (134023396): (RefSeq) cathepsin K [K01371; EC 3.4.22.38]
  fadd (134027667): FAS-associated death domain protein [K02373]
  nfkb1 (134032141): (RefSeq) nuclear factor NF-kappa-B p105 subunit [K02580]
  pik3r2 (134011049): (RefSeq) phosphatidylinositol 3-kinase regulatory subunit beta isoform X1 [K02649]
  pik3r3b (134012656): (RefSeq) phosphoinositide-3-kinase, regulatory subunit 3b (gamma) isoform X1 [K02649]
  134015323: phosphatidylinositol 3-kinase regulatory subunit alpha-like [K02649]
  134036631: phosphatidylinositol 3-kinase regulatory subunit gamma-like [K02649]
  pik3r1 (134038435): (RefSeq) phosphatidylinositol 3-kinase regulatory subunit alpha isoform X1 [K02649]
  ripk1l (134036758): (RefSeq) receptor-interacting serine\/threonine-protein kinase 1 isoform X1 [K02861; EC 2.7.11.1]
  tnfa (134040852): tumor necrosis factor superfamily, member 2 [K03156]
  cd40 (134018697): (RefSeq) tumor necrosis factor receptor superfamily member 5 isoform X1 [K03160]
  traf3 (134027224): TNF receptor-associated factor 3 [K03174]
  traf6 (134027638): (RefSeq) TNF receptor-associated factor 6 [K03175; EC 2.3.2.27]
  map2k1 (134021497): (RefSeq) dual specificity mitogen-activated protein kinase kinase 1 [K04368; EC 2.7.12.2]
  map2k2a (134013002): (RefSeq) dual specificity mitogen-activated protein kinase kinase 2a [K04369; EC 2.7.12.2]
  134036866: dual specificity mitogen-activated protein kinase kinase 2-like [K04369; EC 2.7.12.2]
  mapk1 (134011776): (RefSeq) mitogen-activated protein kinase 1 [K04371; EC 2.7.11.24]
  mapk3 (134013963): (RefSeq) mitogen-activated protein kinase 3 [K04371; EC 2.7.11.24]
  fosab (134024563): (RefSeq) v-fos FBJ murine osteosarcoma viral oncogene homolog Ab [K04379]
  si:ch211-153j24.3 (134025480): (RefSeq) protein c-Fos [K04379]
  fosaa (134026947): (RefSeq) protein c-Fos isoform X1 [K04379]
  rac1b (134013395): (RefSeq) ras-related C3 botulinum toxin substrate 1b [K04392]
  134031926: ras-related C3 botulinum toxin substrate 1-like [K04392]
  134014940: caspase 8 [K04398; EC 3.4.22.61]
  casp10 (134017776): caspase 8 [K04398; EC 3.4.22.61]
  casp8 (134036152): caspase 8 [K04398; EC 3.4.22.61]
  134036158: caspase 8 [K04398; EC 3.4.22.61]
  tab1 (134016297): TAK1-binding protein 1 [K04403]
  tab2 (134025067): TAK1-binding protein 2 [K04404]
  map3k8 (134035224): (RefSeq) mitogen-activated protein kinase kinase kinase 8 [K04415; EC 2.7.11.25]
  map3k7 (134024467): (RefSeq) mitogen-activated protein kinase kinase kinase 7 isoform X1 [K04427; EC 2.7.11.25]
  map2k4b (134031911): (RefSeq) dual specificity mitogen-activated protein kinase kinase 4b isoform X1 [K04430; EC 2.7.12.2]
  map2k4a (134040210): (RefSeq) dual specificity mitogen-activated protein kinase kinase 4a isoform X1 [K04430; EC 2.7.12.2]
  map2k7 (134008842): (RefSeq) dual specificity mitogen-activated protein kinase kinase 7 [K04431; EC 2.7.12.2]
  map2k6 (134009526): (RefSeq) dual specificity mitogen-activated protein kinase kinase 6 isoform X1 [K04433; EC 2.7.12.2]
  mapk8a (134022037): (RefSeq) mitogen-activated protein kinase 8 isoform X1 [K04440; EC 2.7.11.24]
  mapk8b (134030767): (RefSeq) mitogen-activated protein kinase 8 isoform X1 [K04440; EC 2.7.11.24]
  mapk9 (134032903): (RefSeq) mitogen-activated protein kinase 9 isoform X1 [K04440; EC 2.7.11.24]
  mapk10 (134033458): (RefSeq) mitogen-activated protein kinase 10 isoform X1 [K04440; EC 2.7.11.24]
  mapk14a (134018358): (RefSeq) mitogen-activated protein kinase 14A isoform X1 [K04441; EC 2.7.11.24]
  mapk13 (134019322): (RefSeq) mitogen-activated protein kinase 13 isoform X1 [K04441; EC 2.7.11.24]
  zgc:171775 (134019457): (RefSeq) STKc_p38 domain-containing protein isoform X1 [K04441; EC 2.7.11.24]
  mapk12a (134021600): (RefSeq) mitogen-activated protein kinase 12 [K04441; EC 2.7.11.24]
  mapk14b (134030035): (RefSeq) mitogen-activated protein kinase 14B [K04441; EC 2.7.11.24]
  mapk11 (134037399): (RefSeq) mitogen-activated protein kinase 11 [K04441; EC 2.7.11.24]
  134037401: mitogen-activated protein kinase 12-like [K04441; EC 2.7.11.24]
  jun (134011160): (RefSeq) transcription factor AP-1 [K04448]
  134036248: transcription factor Jun-like [K04448]
  june (134038713): (RefSeq) junE proto-oncogene, AP-1 transcription factor subunit [K04448]
  akt3b (134008545): (RefSeq) RAC-gamma serine\/threonine-protein kinase [K04456; EC 2.7.11.1]
  akt2l (134013470): (RefSeq) v-akt murine thymoma viral oncogene homolog 2, like [K04456; EC 2.7.11.1]
  134022508: RAC-gamma serine\/threonine-protein kinase isoform X1 [K04456; EC 2.7.11.1]
  134024826: RAC-alpha serine\/threonine-protein kinase [K04456; EC 2.7.11.1]
  akt1 (134026691): (RefSeq) RAC-alpha serine\/threonine-protein kinase [K04456; EC 2.7.11.1]
  akt2 (134029645): (RefSeq) RAC-beta serine\/threonine-protein kinase [K04456; EC 2.7.11.1]
  134022309: inhibitor of nuclear factor kappa-B kinase subunit alpha-like [K04467; EC 2.7.11.10]
  chuk (134030758): (RefSeq) inhibitor of nuclear factor kappa-B kinase subunit alpha isoform X1 [K04467; EC 2.7.11.10]
  134012105: interleukin 1 beta [K04519]
  irf9 (134035075): (RefSeq) interferon regulatory factor 9 [K04693]
  myd88 (134034610): myeloid differentiation primary response protein MyD88 [K04729]
  irak1 (134019191): (RefSeq) interleukin-1 receptor-associated kinase 1 [K04730; EC 2.7.11.1]
  irak4 (134021036): (RefSeq) interleukin-1 receptor-associated kinase 4 isoform X1 [K04733; EC 2.7.11.1]
  nfkbiaa (134024521): (RefSeq) nuclear factor of kappa light polypeptide gene enhancer in B-cells inhibitor, alpha a [K04734]
  nfkbiab (134026585): (RefSeq) nuclear factor of kappa light polypeptide gene enhancer in B-cells inhibitor, alpha b isoform X1 [K04734]
  rela (134009667): (RefSeq) transcription factor p65 [K04735]
  tlr1 (134032606): (RefSeq) toll-like receptor 1 [K05398]
  tlr3 (134033222): (RefSeq) toll-like receptor 3 [K05401]
  tollip (134028075): toll-interacting protein [K05402]
  tirap (134029643): toll-interleukin 1 receptor (TIR) domain-containing adaptor protein [K05403]
  tlr7 (134016936): toll-like receptor 7 [K05404]
  134006868: interleukin 6 [K05405]
  zmp:0000001127 (134036617): interleukin 12A [K05406]
  tbk1 (134037566): (RefSeq) serine/threonine-protein kinase TBK1 [K05410; EC 2.7.11.10]
  irf3 (134031019): (RefSeq) interferon regulatory factor 3 [K05411]
  134022319: C-X-C motif chemokine 9 [K05416]
  il12b2 (134012331): interleukin 12B [K05425]
  il12bb (134013592): interleukin 12B [K05425]
  il12ba (134032682): interleukin 12B [K05425]
  ticam1 (134012967): toll-like receptor adapter molecule 1 [K05842]
  ikbkb (134012095): (RefSeq) inhibitor of nuclear factor kappa-B kinase subunit beta isoform X1 [K07209; EC 2.7.11.10]
  ikbkg (134019449): (RefSeq) NF-kappa-B essential modulator isoform X1 [K07210]
  ikbke (134025311): (RefSeq) inhibitor of nuclear factor kappa-B kinase subunit epsilon [K07211; EC 2.7.11.10]
  irf5 (134037657): (RefSeq) interferon regulatory factor 5 [K09446]
  irf7 (134021298): (RefSeq) interferon regulatory factor 7 isoform X1 [K09447]
  134009558: interleukin 8 [K10030]
  cxcl8a (134033737): interleukin 8 [K10030]
  tlr18 (134023390): (RefSeq) toll-like receptor 18 isoform X1 [K10159]
  134034709: LOW QUALITY PROTEIN: toll-like receptor 2 [K10159]
  tlr9 (134019576): (RefSeq) toll-like receptor 9 [K10161]
  134025006: toll-like receptor 5 [K10168]
  134017259: toll-like receptor 8 [K10170]
  tlr8b (134038872): (RefSeq) toll-like receptor 8b [K10170]
  134015709: LOW QUALITY PROTEIN: tyrosine-protein kinase JAK1-like [K11217; EC 2.7.10.2]
  tyk2 (134010847): (RefSeq) non-receptor tyrosine-protein kinase TYK2 [K11219; EC 2.7.10.2]
  stat1a (134007548): (RefSeq) signal transducer and activator of transcription 1a [K11220]
  stat2 (134023504): (RefSeq) signal transducer and activator of transcription 2 isoform X1 [K11221]
